L-histidine biosynthesis in [Clostridium] cellulosi

Class: Amino-acid biosynthesis. Proteins placed by automatic annotation (unreviewed entries).

Sub-pathway: L-histidine from 5-phospho-alpha-D-ribose 1-diphosphate
Step 1 of 9: ATP phosphoribosyltransferase (EC 2.4.2.17). Genes: hisG (CCDG5_1032, A0A078KSM8)
  1-(5-phospho-beta-D-ribosyl)-ATP + diphosphate = 5-phospho-alpha-D-ribose 1-diphosphate + ATP [RHEA:18473]
Step 2 of 9: phosphoribosyl-ATP diphosphatase (EC 3.6.1.31). Genes: hisE (CCDG5_1040, A0A078KNP3)
  1-(5-phospho-beta-D-ribosyl)-ATP + H2O = 1-(5-phospho-beta-D-ribosyl)-5'-AMP + diphosphate + H(+) [RHEA:22828]
Step 3 of 9: phosphoribosyl-AMP cyclohydrolase (EC 3.5.4.19); phosphoribosyl-ATP diphosphatase (EC 3.6.1.31). Genes: CCDG5_1039 (A0A078KKE8)
  1-(5-phospho-beta-D-ribosyl)-5'-AMP + H2O = 1-(5-phospho-beta-D-ribosyl)-5-[(5-phospho-beta-D-ribosylamino)methylideneamino]imidazole-4-carboxamide [RHEA:20049]
  1-(5-phospho-beta-D-ribosyl)-ATP + H2O = 1-(5-phospho-beta-D-ribosyl)-5'-AMP + diphosphate + H(+) [RHEA:22828]
Step 4 of 9: 1-(5-phosphoribosyl)-5-[(5-phosphoribosylamino)methylideneamino]imidazole-4-carboxamide isomerase (EC 5.3.1.16). Genes: hisA (CCDG5_1037, A0A078KSN6)
  1-(5-phospho-beta-D-ribosyl)-5-[(5-phospho-beta-D-ribosylamino)methylideneamino]imidazole-4-carboxamide = 5-[(5-phospho-1-deoxy-D-ribulos-1-ylimino)methylamino]-1-(5-phospho-beta-D-ribosyl)imidazole-4-carboxamide [RHEA:15469]
Step 5 of 9: imidazole glycerol-phosphate synthase (EC 4.3.2.10). Genes: hisF (CCDG5_1038, A0A078KSK9)
  5-[(5-phospho-1-deoxy-D-ribulos-1-ylimino)methylamino]-1-(5-phospho-beta-D-ribosyl)imidazole-4-carboxamide + L-glutamine = D-erythro-1-(imidazol-4-yl)glycerol 3-phosphate + 5-amino-1-(5-phospho-beta-D-ribosyl)imidazole-4-carboxamide + L-glutamate + H(+) [RHEA:24793]
Step 5 of 9: imidazole glycerol-phosphate synthase (EC 4.3.2.10); glutaminase (EC 3.5.1.2). Genes: hisH (CCDG5_1036, A0A078KNV4)
  5-[(5-phospho-1-deoxy-D-ribulos-1-ylimino)methylamino]-1-(5-phospho-beta-D-ribosyl)imidazole-4-carboxamide + L-glutamine = D-erythro-1-(imidazol-4-yl)glycerol 3-phosphate + 5-amino-1-(5-phospho-beta-D-ribosyl)imidazole-4-carboxamide + L-glutamate + H(+) [RHEA:24793]
  L-glutamine + H2O = L-glutamate + NH4(+) [RHEA:15889]
Step 6 of 9: imidazoleglycerol-phosphate dehydratase (EC 4.2.1.19). Genes: hisB (CCDG5_1035, A0A078KNN7)
  D-erythro-1-(imidazol-4-yl)glycerol 3-phosphate = 3-(imidazol-4-yl)-2-oxopropyl phosphate + H2O [RHEA:11040]
Step 7 of 9: histidinol-phosphate transaminase (EC 2.6.1.9). Genes: hisC (CCDG5_1034, A0A078KKE2)
  L-histidinol phosphate + 2-oxoglutarate = 3-(imidazol-4-yl)-2-oxopropyl phosphate + L-glutamate [RHEA:23744]
Step 8 of 9: histidinol-phosphatase (EC 3.1.3.15). Genes: CCDG5_1346 (A0A078KTH0)
  L-histidinol phosphate + H2O = L-histidinol + phosphate [RHEA:14465]
Step 9 of 9: histidinol dehydrogenase (EC 1.1.1.23). Genes: hisD (CCDG5_1033, A0A078KSK3)
  L-histidinol + 2 NAD(+) + H2O = L-histidine + 2 NADH + 3 H(+) [RHEA:20641]

Not placed at a step:
Other members. Genes: hisZ (CCDG5_1031, A0A078KNU7)
